fatty acid elongation -- saturated in Solanum lycopersicum
Subsystem of Solanum_lycopersicum_SEED_model (samseaver/Plant_Metabolomics_Chapter), a genome-scale metabolic model of Solanum lycopersicum. It holds 6 reactions and 3 genes.
The model file names no subsystems; reactions are grouped by the subsystem or pathway that their identifiers have in BiGG, VMH, KEGG or MetaCyc, so a group may be only a fragment of its pathway.

- Beta-3-hydroxybutyryl-ACPs => H2O + Crotonyl-ACPs in the stroma_0. beta hydroxybutyryl acyl carrier protein dehydrase d0 (EC 4.2.1.58), encoded by Solyc01g105060.2.1.
- 3-Hydroxy-octanoyl-ACPs <=> H2O + (2E)-Octenoyl-[acp] in the stroma_0. (3R)-3-hydroxyoctanoyl-[acyl-carrier protein] hydro-lyase (oct-2-enoyl-[acyl-carrier protein]-forming) (EC 4.2.1.59), encoded by Solyc01g105060.2.1.
- NADP + (R)-3-hydroxy-cis-vacc-11-enoyl-[acp] <=> NADPH + H+ + 3-oxo-cis-vaccenoyl-ACPs in the stroma_0. 3-oxo-cis-vaccenoyl-[acyl-carrier protein] reductase (EC 1.1.1.100), encoded by Solyc05g014560.2.1 or Solyc06g071910.2.1.
- (R)-3-hydroxy-cis-vacc-11-enoyl-[acp] => H2O + a ( 2-trans-11-cis)-octadeca-2,11-dienoyl-[acyl-carrier protein] in the stroma_0. 3-hydroxy-cis-vaccenoyl-[acyl-carrier protein] dehydratase (EC 4.2.1.61), encoded by Solyc01g105060.2.1.
- NADP + O-(S-3R-hydroxyoctadecanoylpantetheine-4'-phosphoryl)-L-serine residue <=> NADPH + H+ + 3-Oxostearoyl-[acp] in the stroma_0. 3-oxo-stearoyl-[acyl-carrier protein] reductase (EC 1.1.1.100), encoded by Solyc05g014560.2.1 or Solyc06g071910.2.1.
- O-(S-3R-hydroxyoctadecanoylpantetheine-4'-phosphoryl)-L-serine residue <=> H2O + (2E)-Octadecenoyl-[acp] in the stroma_0. 3-hydroxystearoyl-[acyl-carrier protein] dehydratase (EC 4.2.1.59), encoded by Solyc01g105060.2.1.

Genes: Solyc01g105060.2.1, Solyc05g014560.2.1, Solyc06g071910.2.1